ASTE1: predicted functional interactions
Reactome functional interaction network. Organism: Homo sapiens.

- ASTE1 has a predicted functional interaction (classifier score) with NABP1 (0.92).